Oxidative Phosphorylation in Sphingopyxis witflariensis DSM 14551
Subsystem of EMBL GEMs Sphingopyxis witflariensis DSM 14551, a genome-scale metabolic model of Sphingopyxis witflariensis DSM 14551. It holds 17 reactions and 21 genes.
The model file names no subsystems; reactions are grouped by the subsystem or pathway that their identifiers have in BiGG, VMH, KEGG or MetaCyc, so a group may be only a fragment of its pathway.

1. Calcium transport via ABC system (CA2abc), EC 3.6.3.8
   ATP [cytosol] + H2O [cytosol] + Calcium [extracellular space] -> ADP [cytosol] + Calcium [cytosol] + H+ [cytosol] + Phosphate [cytosol]
   Genes: WP_088473091.1

2. Cytochrome oxidase bd (ubiquinol-8: 2 protons) (periplasm) (CYTBDpp)
   2 H+ [cytosol] + 0.5 O2 [cytosol] + Ubiquinol-8 [cytosol] -> H2O [cytosol] + Ubiquinone-8 [cytosol] + 2 H+ [periplasm]
   Genes: WP_088473096.1 and WP_088473097.1

3. Glycerol-3-phosphate dehydrogenase (ubiquinone-8) (G3PD5)
   Glycerol 3-phosphate + Ubiquinone-8 -> Dihydroxyacetone phosphate + Ubiquinol-8  (cytosol)
   Genes: WP_088473418.1

4. Glucose dehydrogenase (ubiquinone-8 as acceptor) (periplasm) (GLCDpp)
   Ubiquinone-8 [cytosol] + D-Glucose [periplasm] + H2O [periplasm] -> Ubiquinol-8 [cytosol] + D-Gluconate [periplasm] + H+ [periplasm]
   Genes: WP_088473500.1

5. L-Lactate dehydrogenase (ubiquinone) (L_LACD2), EC 1.1.2.3
   L-Lactate + Ubiquinone-8 -> Pyruvate + Ubiquinol-8  (cytosol)
   Genes: WP_088473508.1

6. L-Lactate dehydrogenase (menaquinone) (L_LACD3), EC 1.1.2.3
   L-Lactate + Menaquinone 8 -> Menaquinol 8 + Pyruvate  (cytosol)
   Genes: WP_088473508.1

7. NADH dehydrogenase (menaquinone-8 & 0 protons) (NADH10)
   H+ + Menaquinone 8 + Nicotinamide adenine dinucleotide - reduced -> Menaquinol 8 + Nicotinamide adenine dinucleotide  (cytosol)
   Genes: WP_088472795.1

8. NADPH Quinone Reductase (Ubiquinone-8) (NADPHQR2)
   H+ + Nicotinamide adenine dinucleotide phosphate - reduced + Ubiquinone-8 -> Nicotinamide adenine dinucleotide phosphate + Ubiquinol-8  (cytosol)
   Genes: WP_088473487.1

9. NADPH Quinone Reductase (Menaquinone-8) (NADPHQR3)
   H+ + Menaquinone 8 + Nicotinamide adenine dinucleotide phosphate - reduced -> Menaquinol 8 + Nicotinamide adenine dinucleotide phosphate  (cytosol)
   Genes: WP_088472795.1

10. NAD transhydrogenase (NADTRHD), EC 1.6.1.3
   Nicotinamide adenine dinucleotide + Nicotinamide adenine dinucleotide phosphate - reduced -> Nicotinamide adenine dinucleotide - reduced + Nicotinamide adenine dinucleotide phosphate  (cytosol)
   Genes: WP_088470813.1 and WP_088470817.1

11. Nitrite Reductase (NADH) (NTRIR2x), EC 1.7.1.4
   5 H+ + 3 Nicotinamide adenine dinucleotide - reduced + Nitrite -> 2 H2O + 3 Nicotinamide adenine dinucleotide + Ammonium  (cytosol)
   Genes: WP_088474311.1 and WP_088474312.1

12. QRr
   H+ + Nicotinamide adenine dinucleotide phosphate - reduced + Ubiquinone -> Nicotinamide adenine dinucleotide phosphate + Ubiquinol  (cytosol)
   Genes: WP_088472907.1

13. NAD(P) transhydrogenase (THD2), EC 1.6.1.1
   Nicotinamide adenine dinucleotide - reduced [cytosol] + Nicotinamide adenine dinucleotide phosphate [cytosol] + 2 H+ [extracellular space] -> 2 H+ [cytosol] + Nicotinamide adenine dinucleotide [cytosol] + Nicotinamide adenine dinucleotide phosphate - reduced [cytosol]
   Genes: WP_088470813.1 and WP_088470817.1

14. NAD(P) transhydrogenase (periplasm) (THD2pp), EC 1.6.1.1
   Nicotinamide adenine dinucleotide - reduced [cytosol] + Nicotinamide adenine dinucleotide phosphate [cytosol] + 2 H+ [periplasm] -> 2 H+ [cytosol] + Nicotinamide adenine dinucleotide [cytosol] + Nicotinamide adenine dinucleotide phosphate - reduced [cytosol]
   Genes: WP_088470813.1 and WP_088470817.1

15. Thioredoxin reductase (NADPH) (TRDR), EC 1.8.1.9
   H+ + Nicotinamide adenine dinucleotide phosphate - reduced + Oxidized thioredoxin -> Nicotinamide adenine dinucleotide phosphate + Reduced thioredoxin  (cytosol)
   Genes: WP_088471258.1 or WP_088471826.1 or WP_088473221.1 or (WP_088472922.1 and WP_088473221.1)

16. CYO1a
   2 H+ [cytosol] + 2 Ferricytochrome c [cytosol] + Ubiquinol [cytosol] -> 2 H+ [extracellular space] + 2 Ferrocytochrome c C42H53FeN8O6S2 [cytosol] + Ubiquinone [cytosol]

17. CYO1b
   0.5 O2 + 2 Ferrocytochrome c C42H53FeN8O6S2 -> H2O + 2 Ferricytochrome c  (cytosol)
   Genes: WP_088471513.1 and WP_088471514.1 and WP_088471516.1 and WP_088471517.1